EMBL GEMs Chryseobacterium piperi CTM: Cell Envelope Biosynthesis
Organism: Chryseobacterium piperi CTM
122 reactions and 47 genes.
The model file names no subsystems; reactions are grouped by the subsystem or pathway that their identifiers have in BiGG, VMH, KEGG or MetaCyc, so a group may be only a fragment of its pathway.

1. 3-oxoacyl-[acyl-carrier-protein] reductase (n-C4:0) (3OAR40), EC 1.1.1.100
   Acetoacetyl-ACP + H+ + NADPH ⇌ (3R)-3-Hydroxyacyl-[acyl-carrier protein] + NADP+  (cytosol)
   Genes: WP_034684224.1 or WP_034684574.1 or WP_034688162.1 or WP_084675647.1

2. 3-hydroxyacyl-[acyl-carrier-protein] dehydratase (n-C4:0) (3HAD40), EC 4.2.1.58
   (3R)-3-Hydroxyacyl-[acyl-carrier protein] → But-2-enoyl-[acyl-carrier protein] + H2O  (cytosol)

3. Enoyl-[acyl-carrier-protein] reductase (NADH) (n-C4:0) (EAR40x), EC 2.3.1.-
   But-2-enoyl-[acyl-carrier protein] + H+ + NADH → Butyryl-ACP (n-C4:0ACP) + NAD+  (cytosol)
   Genes: WP_034682896.1 or WP_034688362.1

4. 3-oxoacyl-[acyl-carrier-protein] synthase (n-C6:0) (3OAS60), EC 2.3.1.86
   Butyryl-ACP (n-C4:0ACP) + H+ + Malonyl-[acyl-carrier protein] → 3-Oxohexanoyl-[acyl-carrier protein] + Acyl carrier protein + CO2  (cytosol)
   Genes: WP_034681185.1 or WP_034684226.1 or WP_034684261.1 or WP_034685903.1 or WP_051887288.1

5. 3-oxoacyl-[acyl-carrier-protein] reductase (n-C6:0) (3OAR60), EC 2.3.1.86
   3-Oxohexanoyl-[acyl-carrier protein] + H+ + NADPH ⇌ (R)-3-Hydroxyhexanoyl-[acyl-carrier protein] + NADP+  (cytosol)
   Genes: WP_034684224.1 or WP_034684574.1 or WP_034688162.1 or WP_084675647.1

6. 3-hydroxyacyl-[acyl-carrier-protein] dehydratase (n-C6:0) (3HAD60), EC 4.2.1.59
   (R)-3-Hydroxyhexanoyl-[acyl-carrier protein] → H2O + Trans-Hex-2-enoyl-[acyl-carrier protein]  (cytosol)

7. Enoyl-[acyl-carrier-protein] reductase (NADH) (n-C6:0) (EAR60x), EC 2.3.1.-
   H+ + NADH + Trans-Hex-2-enoyl-[acyl-carrier protein] → Hexanoyl-ACP (n-C6:0ACP) + NAD+  (cytosol)
   Genes: WP_034682896.1 or WP_034688362.1

8. 3-oxoacyl-[acyl-carrier-protein] synthase (n-C8:0) (3OAS80), EC 2.3.1.86
   H+ + Hexanoyl-ACP (n-C6:0ACP) + Malonyl-[acyl-carrier protein] → 3-Oxooctanoyl-[acyl-carrier protein] + Acyl carrier protein + CO2  (cytosol)
   Genes: WP_034681185.1 or WP_034684226.1 or WP_034684261.1 or WP_034685903.1 or WP_051887288.1

9. 3-oxoacyl-[acyl-carrier-protein] reductase (n-C8:0) (3OAR80), EC 2.3.1.86
   3-Oxooctanoyl-[acyl-carrier protein] + H+ + NADPH ⇌ (R)-3-Hydroxyoctanoyl-[acyl-carrier protein] + NADP+  (cytosol)
   Genes: WP_034684224.1 or WP_034684574.1 or WP_034688162.1 or WP_084675647.1

10. 3-hydroxyacyl-[acyl-carrier-protein] dehydratase (n-C8:0) (3HAD80), EC 4.2.1.59
   (R)-3-Hydroxyoctanoyl-[acyl-carrier protein] → H2O + Trans-Oct-2-enoyl-[acyl-carrier protein]  (cytosol)

11. Enoyl-[acyl-carrier-protein] reductase (NADH) (n-C8:0) (EAR80x), EC 2.3.1.-
   H+ + NADH + Trans-Oct-2-enoyl-[acyl-carrier protein] → NAD+ + Octanoyl-ACP (n-C8:0ACP)  (cytosol)
   Genes: WP_034682896.1 or WP_034688362.1

12. 3-oxoacyl-[acyl-carrier-protein] synthase (n-C10:0) (3OAS100), EC 2.3.1.86
   H+ + Malonyl-[acyl-carrier protein] + Octanoyl-ACP (n-C8:0ACP) → 3-Oxodecanoyl-[acyl-carrier protein] + Acyl carrier protein + CO2  (cytosol)
   Genes: WP_034681185.1 or WP_034684226.1 or WP_034684261.1 or WP_034685903.1 or WP_051887288.1

13. 3-oxoacyl-[acyl-carrier-protein] reductase (n-C10:0) (3OAR100), EC 2.3.1.86
   3-Oxodecanoyl-[acyl-carrier protein] + H+ + NADPH ⇌ (R)-3-Hydroxydecanoyl-[acyl-carrier protein] + NADP+  (cytosol)
   Genes: WP_034684224.1 or WP_034684574.1 or WP_034688162.1 or WP_084675647.1

14. 3-hydroxyacyl-[acyl-carrier-protein] dehydratase (n-C10:0) (3HAD100), EC 4.2.1.59
   (R)-3-Hydroxydecanoyl-[acyl-carrier protein] → H2O + Trans-Dec-2-enoyl-[acyl-carrier protein]  (cytosol)

15. Enoyl-[acyl-carrier-protein] reductase (NADH) (n-C10:0) (EAR100x), EC 2.3.1.-
   H+ + NADH + Trans-Dec-2-enoyl-[acyl-carrier protein] → Decanoyl-ACP (n-C10:0ACP) + NAD+  (cytosol)
   Genes: WP_034682896.1 or WP_034688362.1

16. 3-oxoacyl-[acyl-carrier-protein] synthase (n-C12:0) (3OAS120), EC 2.3.1.86
   Decanoyl-ACP (n-C10:0ACP) + H+ + Malonyl-[acyl-carrier protein] → 3-Oxododecanoyl-[acyl-carrier protein] + Acyl carrier protein + CO2  (cytosol)
   Genes: WP_034681185.1 or WP_034684226.1 or WP_034684261.1 or WP_034685903.1 or WP_051887288.1

17. 3-oxoacyl-[acyl-carrier-protein] reductase (n-C12:0) (3OAR120), EC 2.3.1.86
   3-Oxododecanoyl-[acyl-carrier protein] + H+ + NADPH ⇌ (R)-3-Hydroxydodecanoyl-[acyl-carrier protein] + NADP+  (cytosol)
   Genes: WP_034684224.1 or WP_034684574.1 or WP_034688162.1 or WP_084675647.1

18. 3-hydroxyacyl-[acyl-carrier-protein] dehydratase (n-C12:0) (3HAD120), EC 4.2.1.59
   (R)-3-Hydroxydodecanoyl-[acyl-carrier protein] → H2O + Trans-Dodec-2-enoyl-[acyl-carrier protein]  (cytosol)

19. Enoyl-[acyl-carrier-protein] reductase (NADH) (n-C12:0) (EAR120x), EC 2.3.1.-
   H+ + NADH + Trans-Dodec-2-enoyl-[acyl-carrier protein] → Dodecanoyl-ACP (n-C12:0ACP) + NAD+  (cytosol)
   Genes: WP_034682896.1 or WP_034688362.1

20. 3-oxoacyl-[acyl-carrier-protein] synthase (n-C14:0) (3OAS140), EC 2.3.1.86
   Dodecanoyl-ACP (n-C12:0ACP) + H+ + Malonyl-[acyl-carrier protein] → 3-Oxotetradecanoyl-[acyl-carrier protein] + Acyl carrier protein + CO2  (cytosol)
   Genes: WP_034681185.1 or WP_034684226.1 or WP_034684261.1 or WP_034685903.1 or WP_051887288.1

21. 3-oxoacyl-[acyl-carrier-protein] reductase (n-C14:0) (3OAR140), EC 2.3.1.86
   3-Oxotetradecanoyl-[acyl-carrier protein] + H+ + NADPH ⇌ (R)-3-Hydroxytetradecanoyl-[acyl-carrier protein] + NADP+  (cytosol)
   Genes: WP_034684224.1 or WP_034684574.1 or WP_034688162.1 or WP_084675647.1

22. 3-hydroxyacyl-[acyl-carrier-protein] dehydratase (n-C14:0) (3HAD140), EC 4.2.1.59
   (R)-3-Hydroxytetradecanoyl-[acyl-carrier protein] → H2O + Trans-Tetradec-2-enoyl-[acyl-carrier protein]  (cytosol)

23. Enoyl-[acyl-carrier-protein] reductase (NADH) (n-C14:0) (EAR140x), EC 2.3.1.-
   H+ + NADH + Trans-Tetradec-2-enoyl-[acyl-carrier protein] → Myristoyl-ACP (n-C14:0ACP) + NAD+  (cytosol)
   Genes: WP_034682896.1 or WP_034688362.1

24. 3-oxoacyl-[acyl-carrier-protein] synthase (n-C16:0) (3OAS160), EC 2.3.1.86
   H+ + Malonyl-[acyl-carrier protein] + Myristoyl-ACP (n-C14:0ACP) → 3-Oxohexadecanoyl-[acyl-carrier protein] + Acyl carrier protein + CO2  (cytosol)
   Genes: WP_034681185.1 or WP_034684226.1 or WP_034684261.1 or WP_034685903.1 or WP_051887288.1

25. 3-oxoacyl-[acyl-carrier-protein] reductase (n-C16:0) (3OAR160), EC 2.3.1.86
   3-Oxohexadecanoyl-[acyl-carrier protein] + H+ + NADPH ⇌ R-3-hydroxypalmitoyl-[acyl-carrier protein] + NADP+  (cytosol)
   Genes: WP_034684224.1 or WP_034684574.1 or WP_034688162.1 or WP_084675647.1

26. 3-hydroxyacyl-[acyl-carrier-protein] dehydratase (n-C16:0) (3HAD160), EC 4.2.1.59
   R-3-hydroxypalmitoyl-[acyl-carrier protein] → H2O + Trans-Hexadec-2-enoyl-[acyl-carrier protein]  (cytosol)

27. Enoyl-[acyl-carrier-protein] reductase (NADH) (n-C16:0) (EAR160x), EC 1.3.1.9
   H+ + NADH + Trans-Hexadec-2-enoyl-[acyl-carrier protein] → NAD+ + Palmitoyl-ACP (n-C16:0ACP)  (cytosol)
   Genes: WP_034682896.1 or WP_034688362.1

28. 3-oxoacyl-[acyl-carrier-protein] synthase (n-C18:0) (3OAS180), EC 2.3.1.41
   H+ + Malonyl-[acyl-carrier protein] + Palmitoyl-ACP (n-C16:0ACP) → 3-Oxooctadecanoyl-[acyl-carrier protein] + Acyl carrier protein + CO2  (cytosol)
   Genes: WP_034681185.1 or WP_034684226.1 or WP_034684261.1 or WP_034685903.1 or WP_051887288.1

29. 3-oxoacyl-[acyl-carrier-protein] reductase (n-C18:0) (3OAR180), EC 1.1.1.100
   3-Oxooctadecanoyl-[acyl-carrier protein] + H+ + NADPH ⇌ (R)-3-Hydroxyoctadecanoyl-[acyl-carrier protein] + NADP+  (cytosol)
   Genes: WP_034684224.1 or WP_034684574.1 or WP_034688162.1 or WP_084675647.1

30. 3-hydroxyacyl-[acyl-carrier-protein] dehydratase (n-C18:0) (3HAD180), EC 4.2.1.61
   (R)-3-Hydroxyoctadecanoyl-[acyl-carrier protein] → H2O + Trans-octadec-2-enoyl-[acyl-carrier protein]  (cytosol)

31. Enoyl-[acyl-carrier-protein] reductase (NADH) (n-C18:0) (EAR180x), EC 1.3.1.9
   H+ + NADH + Trans-octadec-2-enoyl-[acyl-carrier protein] → NAD+ + Octadecanoyl-ACP (n-C18:0ACP)  (cytosol)
   Genes: WP_034682896.1 or WP_034688362.1

32. Enoyl-[acyl-carrier-protein] reductase (NADPH) (n-C18:0) (EAR180y), EC 1.3.1.10
   H+ + NADPH + Trans-octadec-2-enoyl-[acyl-carrier protein] → NADP+ + Octadecanoyl-ACP (n-C18:0ACP)  (cytosol)
   Genes: WP_034682896.1

33. Acyl-[acyl-carrier-protein] synthetase (n-C14:0) (AACPS1), EC 6.2.1.20
   Acyl carrier protein + ATP + Tetradecanoate (n-C14:0) → AMP + Myristoyl-ACP (n-C14:0ACP) + Diphosphate  (cytosol)
   Genes: WP_034682451.1

34. Fatty-acyl-ACP hydrolase (FA140ACPHi), EC 3.1.2.14
   H2O + Myristoyl-ACP (n-C14:0ACP) → Acyl carrier protein + H+ + Tetradecanoate (n-C14:0)  (cytosol)
   Genes: WP_034683602.1

35. Acyl-[acyl-carrier-protein] synthetase  (n-C14:1) (AACPS2), EC 6.2.1.20
   Acyl carrier protein + ATP + Tetradecenoate (n-C14:1) → AMP + Diphosphate + Cis-tetradec-7-enoyl-[acyl-carrier protein] (n-C14:1)  (cytosol)
   Genes: WP_034682451.1

36. 3-oxoacyl-[acyl-carrier-protein] synthase (n-C16:1) (3OAS161), EC 2.3.1.41
   H+ + Malonyl-[acyl-carrier protein] + Cis-tetradec-7-enoyl-[acyl-carrier protein] (n-C14:1) → 3-oxo-cis-palm-9-eoyl-[acyl-carrier protein] + Acyl carrier protein + CO2  (cytosol)
   Genes: WP_034681185.1 or WP_034684226.1 or WP_034684261.1 or WP_034685903.1 or WP_051887288.1

37. 3-oxoacyl-[acyl-carrier-protein] reductase (n-C16:1) (3OAR161), EC 1.1.1.100
   3-oxo-cis-palm-9-eoyl-[acyl-carrier protein] + H+ + NADPH → (R)-3-hydroxy-cis-palm-9-eoyl-[acyl-carrier protein] + NADP+  (cytosol)
   Genes: WP_034684224.1 or WP_034684574.1 or WP_034688162.1 or WP_084675647.1

38. 3-hydroxyacyl-[acyl-carrier-protein] dehydratase (n-C16:1) (3HAD161), EC 4.2.1.61
   (R)-3-hydroxy-cis-palm-9-eoyl-[acyl-carrier protein] → H2O + Trans-3-cis-9-palmitoleoyl-[acyl-carrier protein]  (cytosol)

39. Enoyl-[acyl-carrier-protein] reductase (NADH) (n-C16:1) (EAR161x), EC 1.3.1.9
   H+ + NADH + Trans-3-cis-9-palmitoleoyl-[acyl-carrier protein] → Cis-hexadec-9-enoyl-[acyl-carrier protein] (n-C16:1) + NAD+  (cytosol)
   Genes: WP_034682896.1 or WP_034688362.1

40. 3-oxoacyl-[acyl-carrier-protein] synthase (n-C18:1) (3OAS181), EC 2.3.1.179
   H+ + Cis-hexadec-9-enoyl-[acyl-carrier protein] (n-C16:1) + Malonyl-[acyl-carrier protein] → 3-oxo-cis-vacc-11-enoyl-[acyl-carrier protein] + Acyl carrier protein + CO2  (cytosol)
   Genes: WP_034681185.1 or WP_034684226.1 or WP_034684261.1 or WP_034685903.1 or WP_051887288.1

41. 3-oxoacyl-[acyl-carrier-protein] reductase (n-C18:1) (3OAR181), EC 1.1.1.100
   3-oxo-cis-vacc-11-enoyl-[acyl-carrier protein] + H+ + NADPH → (R)-3-hydroxy-cis-vacc-11-enoyl-[acyl-carrier protein] + NADP+  (cytosol)
   Genes: WP_034684224.1 or WP_034684574.1 or WP_034688162.1 or WP_084675647.1

42. 3-hydroxyacyl-[acyl-carrier-protein] dehydratase (n-C18:1) (3HAD181), EC 4.2.1.61
   (R)-3-hydroxy-cis-vacc-11-enoyl-[acyl-carrier protein] → H2O + Trans-3-cis-11-vacceoyl-[acyl-carrier protein]  (cytosol)

43. Enoyl-[acyl-carrier-protein] reductase (NADH) (n-C18:1) (EAR181x), EC 1.3.1.9
   H+ + NADH + Trans-3-cis-11-vacceoyl-[acyl-carrier protein] → NAD+ + Cis-octadec-11-enoyl-[acyl-carrier protein] (n-C18:1)  (cytosol)
   Genes: WP_034682896.1 or WP_034688362.1

44. Enoyl-[acyl-carrier-protein] reductase (NADPH) (n-C18:1) (EAR181y), EC 1.3.1.10
   H+ + NADPH + Trans-3-cis-11-vacceoyl-[acyl-carrier protein] → NADP+ + Cis-octadec-11-enoyl-[acyl-carrier protein] (n-C18:1)  (cytosol)
   Genes: WP_034682896.1

45. Acyl-[acyl-carrier-protein] synthetase  (n-C16:0) (AACPS3), EC 6.2.1.20
   Acyl carrier protein + ATP + Hexadecanoate (n-C16:0) → AMP + Palmitoyl-ACP (n-C16:0ACP) + Diphosphate  (cytosol)
   Genes: WP_034682451.1

46. Fatty-acyl-ACP hydrolase (FA160ACPHi), EC 3.1.2.14
   H2O + Palmitoyl-ACP (n-C16:0ACP) → Acyl carrier protein + H+ + Hexadecanoate (n-C16:0)  (cytosol)
   Genes: WP_034683602.1

47. Acyl-[acyl-carrier-protein] synthetase  (n-C16:1) (AACPS4)
   Acyl carrier protein + ATP + Hexadecenoate (n-C16:1) → AMP + Cis-hexadec-9-enoyl-[acyl-carrier protein] (n-C16:1) + Diphosphate  (cytosol)
   Genes: WP_034682451.1

48. Fatty-acyl-ACP hydrolase (FA161ACPHi), EC 3.1.2.14
   H2O + Cis-hexadec-9-enoyl-[acyl-carrier protein] (n-C16:1) → Acyl carrier protein + H+ + Hexadecenoate (n-C16:1)  (cytosol)
   Genes: WP_034683602.1

49. Acyl-[acyl-carrier-protein] synthetase  (n-C18:1) (AACPS5)
   Acyl carrier protein + ATP + Octadecenoate (n-C18:1) → AMP + Cis-octadec-11-enoyl-[acyl-carrier protein] (n-C18:1) + Diphosphate  (cytosol)
   Genes: WP_034682451.1

50. Acyl-[acyl-carrier-protein] synthetase  (n-C18:0) (AACPS6), EC 6.2.1.20
   Acyl carrier protein + ATP + Octadecanoate (n-C18:0) → AMP + Octadecanoyl-ACP (n-C18:0ACP) + Diphosphate  (cytosol)
   Genes: WP_034682451.1

51. Acyl-[acyl-carrier-protein] synthetase  (n-C12:0) (AACPS7), EC 6.2.1.
   Acyl carrier protein + ATP + Dodecanoate (n-C12:0) → AMP + Dodecanoyl-ACP (n-C12:0ACP) + Diphosphate  (cytosol)
   Genes: WP_034682451.1

52. Fatty-acyl-ACP hydrolase (FA120ACPHi), EC 3.1.2.21
   Dodecanoyl-ACP (n-C12:0ACP) + H2O → Acyl carrier protein + Dodecanoate (n-C12:0) + H+  (cytosol)
   Genes: WP_034683602.1

53. Acyl-[acyl-carrier-protein] synthetase  (n-C10:0) (AACPS8), EC 6.2.1.20
   Acyl carrier protein + ATP + Decanoate (n-C10:0) → AMP + Decanoyl-ACP (n-C10:0ACP) + Diphosphate  (cytosol)
   Genes: WP_034682451.1

54. Fatty-acyl-ACP hydrolase (FA100ACPHi), EC 3.1.2.21
   Decanoyl-ACP (n-C10:0ACP) + H2O → Acyl carrier protein + Decanoate (n-C10:0) + H+  (cytosol)
   Genes: WP_034683602.1

55. Acyl-[acyl-carrier-protein] synthetase  (n-C8:0) (AACPS9), EC 6.2.1.
   Acyl carrier protein + ATP + Octanoate (n-C8:0) → AMP + Octanoyl-ACP (n-C8:0ACP) + Diphosphate  (cytosol)
   Genes: WP_034682451.1

56. Fatty-acyl-ACP hydrolase (FA80ACPHi), EC 3.1.2.21
   H2O + Octanoyl-ACP (n-C8:0ACP) → Acyl carrier protein + H+ + Octanoate (n-C8:0)  (cytosol)
   Genes: WP_034683602.1

57. Enoyl-[acyl-carrier-protein] reductase (NADPH) (n-C16:1) (EAR161y), EC 1.3.1.10
   H+ + NADPH + Trans-3-cis-9-palmitoleoyl-[acyl-carrier protein] → Cis-hexadec-9-enoyl-[acyl-carrier protein] (n-C16:1) + NADP+  (cytosol)
   Genes: WP_034682896.1

58. Fatty-acyl-ACP hydrolase (FA141ACPHi), EC 3.1.2.14
   H2O + Cis-tetradec-7-enoyl-[acyl-carrier protein] (n-C14:1) → Acyl carrier protein + H+ + Tetradecenoate (n-C14:1)  (cytosol)
   Genes: WP_034683602.1

59. Enoyl-[acyl-carrier-protein] reductase (NADPH) (n-C16:0) (EAR160y), EC 1.3.1.10
   H+ + NADPH + Trans-Hexadec-2-enoyl-[acyl-carrier protein] → NADP+ + Palmitoyl-ACP (n-C16:0ACP)  (cytosol)
   Genes: WP_034682896.1

60. Enoyl-[acyl-carrier-protein] reductase (NADPH) (n-C14:0) (EAR140y), EC 2.3.1.86
   H+ + NADPH + Trans-Tetradec-2-enoyl-[acyl-carrier protein] → Myristoyl-ACP (n-C14:0ACP) + NADP+  (cytosol)
   Genes: WP_034682896.1

61. Enoyl-[acyl-carrier-protein] reductase (NADPH) (n-C12:0) (EAR120y), EC 2.3.1.86
   H+ + NADPH + Trans-Dodec-2-enoyl-[acyl-carrier protein] → Dodecanoyl-ACP (n-C12:0ACP) + NADP+  (cytosol)
   Genes: WP_034682896.1

62. Enoyl-[acyl-carrier-protein] reductase (NADPH) (n-C10:0) (EAR100y), EC 2.3.1.86
   H+ + NADPH + Trans-Dec-2-enoyl-[acyl-carrier protein] → Decanoyl-ACP (n-C10:0ACP) + NADP+  (cytosol)
   Genes: WP_034682896.1

63. Trans-2-decenoyl-ACP isomerase (T2DECAI)
   Trans-Dec-2-enoyl-[acyl-carrier protein] ⇌ Cis-dec-3-enoyl-[acyl-carrier protein] (n-C10:1)  (cytosol)

64. 3-oxoacyl-[acyl-carrier-protein] synthase (n-C12:1) (3OAS121), EC 2.3.1.41
   Cis-dec-3-enoyl-[acyl-carrier protein] (n-C10:1) + H+ + Malonyl-[acyl-carrier protein] → 3-oxo-cis-dodec-5-enoyl-[acyl-carrier protein] + Acyl carrier protein + CO2  (cytosol)
   Genes: WP_034681185.1 or WP_034684226.1 or WP_034684261.1 or WP_034685903.1 or WP_051887288.1

65. 3-oxoacyl-[acyl-carrier-protein] reductase (n-C12:1) (3OAR121), EC 1.1.1.100
   3-oxo-cis-dodec-5-enoyl-[acyl-carrier protein] + H+ + NADPH → (R)-3-hydroxy-cis-dodec-5-enoyl-[acyl-carrier protein] + NADP+  (cytosol)
   Genes: WP_034684224.1 or WP_034684574.1 or WP_034688162.1 or WP_084675647.1

66. 3-hydroxyacyl-[acyl-carrier-protein] dehydratase (n-C12:1) (3HAD121), EC 4.2.1.61
   (R)-3-hydroxy-cis-dodec-5-enoyl-[acyl-carrier protein] → H2O + Trans-3-cis-5-dodecenoyl-[acyl-carrier protein]  (cytosol)

67. Enoyl-[acyl-carrier-protein] reductase (NADH) (n-C12:1) (EAR121x), EC 1.3.1.9
   H+ + NADH + Trans-3-cis-5-dodecenoyl-[acyl-carrier protein] → Cis-dodec-5-enoyl-[acyl-carrier protein] (n-C12:1) + NAD+  (cytosol)
   Genes: WP_034682896.1 or WP_034688362.1

68. 3-oxoacyl-[acyl-carrier-protein] synthase (n-C14:1) (3OAS141), EC 2.3.1.41
   Cis-dodec-5-enoyl-[acyl-carrier protein] (n-C12:1) + H+ + Malonyl-[acyl-carrier protein] → 3-oxo-cis-myristol-7-eoyl-[acyl-carrier protein] + Acyl carrier protein + CO2  (cytosol)
   Genes: WP_034681185.1 or WP_034684226.1 or WP_034684261.1 or WP_034685903.1 or WP_051887288.1

69. 3-oxoacyl-[acyl-carrier-protein] reductase (n-C14:1) (3OAR141), EC 1.1.1.100
   3-oxo-cis-myristol-7-eoyl-[acyl-carrier protein] + H+ + NADPH → (R)-3-hydroxy-cis-myristol-7-eoyl-[acyl-carrier protein] + NADP+  (cytosol)
   Genes: WP_034684224.1 or WP_034684574.1 or WP_034688162.1 or WP_084675647.1

70. 3-hydroxyacyl-[acyl-carrier-protein] dehydratase (n-C14:1) (3HAD141), EC 4.2.1.61
   (R)-3-hydroxy-cis-myristol-7-eoyl-[acyl-carrier protein] → H2O + Trans-3-cis-7-myristoleoyl-[acyl-carrier protein]  (cytosol)

71. Enoyl-[acyl-carrier-protein] reductase (NADH) (n-C14:1) (EAR141x), EC 1.3.1.9
   H+ + NADH + Trans-3-cis-7-myristoleoyl-[acyl-carrier protein] → NAD+ + Cis-tetradec-7-enoyl-[acyl-carrier protein] (n-C14:1)  (cytosol)
   Genes: WP_034682896.1 or WP_034688362.1

72. Enoyl-[acyl-carrier-protein] reductase (NADPH) (n-C14:1) (EAR141y), EC 1.3.1.10
   H+ + NADPH + Trans-3-cis-7-myristoleoyl-[acyl-carrier protein] → NADP+ + Cis-tetradec-7-enoyl-[acyl-carrier protein] (n-C14:1)  (cytosol)
   Genes: WP_034682896.1

73. Enoyl-[acyl-carrier-protein] reductase (NADPH) (n-C12:1) (EAR121y), EC 1.3.1.10
   H+ + NADPH + Trans-3-cis-5-dodecenoyl-[acyl-carrier protein] → Cis-dodec-5-enoyl-[acyl-carrier protein] (n-C12:1) + NADP+  (cytosol)
   Genes: WP_034682896.1

74. Enoyl-[acyl-carrier-protein] reductase (NADPH) (n-C8:0) (EAR80y), EC 2.3.1.86
   H+ + NADPH + Trans-Oct-2-enoyl-[acyl-carrier protein] → NADP+ + Octanoyl-ACP (n-C8:0ACP)  (cytosol)
   Genes: WP_034682896.1

75. Enoyl-[acyl-carrier-protein] reductase (NADPH) (n-C6:0) (EAR60y), EC 2.3.1.86
   H+ + NADPH + Trans-Hex-2-enoyl-[acyl-carrier protein] → Hexanoyl-ACP (n-C6:0ACP) + NADP+  (cytosol)
   Genes: WP_034682896.1

76. Enoyl-[acyl-carrier-protein] reductase (NADPH) (n-C4:0) (EAR40y), EC 2.3.1.86
   But-2-enoyl-[acyl-carrier protein] + H+ + NADPH → Butyryl-ACP (n-C4:0ACP) + NADP+  (cytosol)
   Genes: WP_034682896.1

77. D-alanine-D-alanine ligase (reversible) (ALAALAr), EC 6.3.2.4
   2 D-Alanine + ATP ⇌ ADP + D-Alanyl-D-alanine + H+ + Phosphate  (cytosol)
   Genes: WP_034686738.1

78. UDP-N-acetylmuramoyl-L-alanyl-D-glutamyl-meso-2,6-diaminopimeloyl-D-alanyl-D-alanine synthetase (UGMDDS), EC 6.3.2.10
   D-Alanyl-D-alanine + ATP + UDP-N-acetylmuramoyl-L-alanyl-D-gamma-glutamyl-meso-2,6-diaminopimelate → ADP + H+ + Phosphate + UDP-N-acetylmuramoyl-L-alanyl-D-glutamyl-meso-2,6-diaminopimeloyl-D-alanyl-D-alanine  (cytosol)
   Genes: WP_034682422.1

79. Phospho-N-acetylmuramoyl-pentapeptide-transferase (meso-2,6-diaminopimelate) (PAPPT3), EC 2.7.8.13
   Undecaprenyl phosphate + UDP-N-acetylmuramoyl-L-alanyl-D-glutamyl-meso-2,6-diaminopimeloyl-D-alanyl-D-alanine → Undecaprenyl-diphospho-N-acetylmuramoyl-L-alanyl-D-glutamyl-meso-2,6-diaminopimeloyl-D-alanyl-D-alanine + UMP  (cytosol)
   Genes: WP_034681341.1

80. UDP-N-acetylglucosamine-N-acetylmuramyl-(pentapeptide)pyrophosphoryl-undecaprenol N-acetylglucosamine transferase (UAGPT3), EC 2.4.1.227
   UDP-N-acetyl-D-glucosamine + Undecaprenyl-diphospho-N-acetylmuramoyl-L-alanyl-D-glutamyl-meso-2,6-diaminopimeloyl-D-alanyl-D-alanine → H+ + Undecaprenyl-diphospho-N-acetylmuramoyl-(N-acetylglucosamine)-L-ala-D-glu-meso-2,6-diaminopimeloyl-D-ala-D-ala + UDP  (cytosol)
   Genes: WP_034681336.1

81. Fatty-acid-CoA ligase (decanoate transport via vectoral Co-A coupling) (FACOAL100t2pp)
   ATP [cytosol] + CoA [cytosol] + Decanoate (n-C10:0) [periplasm] + H+ [periplasm] → AMP [cytosol] + Decanoyl-CoA (n-C10:0CoA) [cytosol] + H+ [cytosol] + Diphosphate [cytosol]
   Genes: WP_034682550.1 or WP_034683660.1

82. Fatty-acid-CoA ligase (dodecanoate transport via vectoral Co-A coupling) (FACOAL120t2pp)
   ATP [cytosol] + CoA [cytosol] + Dodecanoate (n-C12:0) [periplasm] + H+ [periplasm] → AMP [cytosol] + Dodecanoyl-CoA (n-C12:0CoA) [cytosol] + H+ [cytosol] + Diphosphate [cytosol]
   Genes: WP_034682550.1 or WP_034683660.1

83. Fatty-acid-CoA ligase (tetradecanoate transport via vectoral Co-A coupling) (FACOAL140t2pp)
   ATP [cytosol] + CoA [cytosol] + H+ [periplasm] + Tetradecanoate (n-C14:0) [periplasm] → AMP [cytosol] + H+ [cytosol] + Diphosphate [cytosol] + Tetradecanoyl-CoA (n-C14:0CoA) [cytosol]
   Genes: WP_034682550.1 or WP_034683660.1

84. Fatty-acid-CoA thioesterase (tetradecanoate) (FACOAE140), EC 3.1.2.2
   H2O + Tetradecanoyl-CoA (n-C14:0CoA) → CoA + H+ + Tetradecanoate (n-C14:0)  (cytosol)
   Genes: WP_034684161.1

85. Fatty-acid-CoA ligase (tetradecenoate transport via vectoral Co-A coupling) (FACOAL141t2pp)
   ATP [cytosol] + CoA [cytosol] + H+ [periplasm] + Tetradecenoate (n-C14:1) [periplasm] → AMP [cytosol] + H+ [cytosol] + Diphosphate [cytosol] + Tetradecenoyl-CoA (n-C14:1CoA) [cytosol]
   Genes: WP_034682550.1 or WP_034683660.1

86. Fatty-acid-CoA ligase (hexadecanoate transport via vectoral Co-A coupling) (FACOAL160t2pp)
   ATP [cytosol] + CoA [cytosol] + H+ [periplasm] + Hexadecanoate (n-C16:0) [periplasm] → AMP [cytosol] + H+ [cytosol] + Palmitoyl-CoA (n-C16:0CoA) [cytosol] + Diphosphate [cytosol]
   Genes: WP_034682550.1 or WP_034683660.1

87. Fatty-acid-CoA thioesterase (hexadecanoate) (FACOAE160), EC 3.1.2.22
   H2O + Palmitoyl-CoA (n-C16:0CoA) → CoA + H+ + Hexadecanoate (n-C16:0)  (cytosol)
   Genes: WP_034684161.1

88. Fatty-acid-CoA ligase (hexadecenoate transport via vectoral Co-A coupling) (FACOAL161t2pp)
   ATP [cytosol] + CoA [cytosol] + H+ [periplasm] + Hexadecenoate (n-C16:1) [periplasm] → AMP [cytosol] + H+ [cytosol] + Hexadecenoyl-CoA (n-C16:1CoA) [cytosol] + Diphosphate [cytosol]
   Genes: WP_034682550.1 or WP_034683660.1

89. Fatty-acid-CoA thioesterase (hexadecenoate) (FACOAE161)
   H2O + Hexadecenoyl-CoA (n-C16:1CoA) → CoA + H+ + Hexadecenoate (n-C16:1)  (cytosol)
   Genes: WP_034684161.1

90. Fatty-acid-CoA ligase (octadecanoate transport via vectoral Co-A coupling) (FACOAL180t2pp)
   ATP [cytosol] + CoA [cytosol] + H+ [periplasm] + Octadecanoate (n-C18:0) [periplasm] → AMP [cytosol] + H+ [cytosol] + Diphosphate [cytosol] + Stearoyl-CoA (n-C18:0CoA) [cytosol]
   Genes: WP_034682550.1 or WP_034683660.1

91. Fatty-acid-CoA ligase (octadecenoate transport via vectoral Co-A coupling) (FACOAL181t2pp)
   ATP [cytosol] + CoA [cytosol] + H+ [periplasm] + Octadecenoate (n-C18:1) [periplasm] → AMP [cytosol] + H+ [cytosol] + Octadecenoyl-CoA (n-C18:1CoA) [cytosol] + Diphosphate [cytosol]
   Genes: WP_034682550.1 or WP_034683660.1

92. Fatty-acid-CoA ligase (hexanoate transport via vectoral Co-A coupling) (FACOAL60t2pp)
   ATP [cytosol] + CoA [cytosol] + H+ [periplasm] + Hexanoate (n-C6:0) [periplasm] → AMP [cytosol] + H+ [cytosol] + Hexanoyl-CoA (n-C6:0CoA) [cytosol] + Diphosphate [cytosol]
   Genes: WP_034682550.1 or WP_034683660.1

93. Fatty-acid-CoA ligase (octanoate transport via vectoral Co-A coupling) (FACOAL80t2pp)
   ATP [cytosol] + CoA [cytosol] + H+ [periplasm] + Octanoate (n-C8:0) [periplasm] → AMP [cytosol] + H+ [cytosol] + Octanoyl-CoA (n-C8:0CoA) [cytosol] + Diphosphate [cytosol]
   Genes: WP_034682550.1 or WP_034683660.1

94. Glucosamine-1-phosphate N-acetyltransferase (G1PACT), EC 2.3.1.157
   Acetyl-CoA + D-Glucosamine 1-phosphate → N-Acetyl-D-glucosamine 1-phosphate + CoA + H+  (cytosol)
   Genes: WP_034682699.1

95. UDP-N-acetylglucosamine diphosphorylase (UAGDP), EC 2.7.7.23
   N-Acetyl-D-glucosamine 1-phosphate + H+ + UTP → Diphosphate + UDP-N-acetyl-D-glucosamine  (cytosol)
   Genes: WP_034682699.1

96. UDP-N-acetylglucosamine:undecaprenylphosphate N-acetylglucosamine -1-phosphate transferase (ACGAMT)
   UDP-N-acetyl-D-glucosamine + Undecaprenyl phosphate → UMP + Undecaprenyl diphospho N-acetyl-glucosamine  (cytosol)
   Genes: WP_034685928.1

97. UDP-N-acetylglucosamine 1-carboxyvinyltransferase (UAGCVT), EC 2.5.1.7
   Phosphoenolpyruvate + UDP-N-acetyl-D-glucosamine → Phosphate + UDP-N-acetyl-3-O-(1-carboxyvinyl)-D-glucosamine  (cytosol)
   Genes: WP_034683842.1

98. UDP-N-acetylenolpyruvoylglucosamine reductase (UAPGR), EC 1.3.1.98
   H+ + NADPH + UDP-N-acetyl-3-O-(1-carboxyvinyl)-D-glucosamine → NADP+ + UDP-N-acetylmuramate  (cytosol)
   Genes: WP_034683829.1

99. UDP-N-acetylmuramoyl-L-alanine synthetase (UAMAS), EC 6.3.2.8
   L-Alanine + ATP + UDP-N-acetylmuramate → ADP + H+ + Phosphate + UDP-N-acetylmuramoyl-L-alanine  (cytosol)
   Genes: WP_034681334.1 or WP_034686764.1

100. UDP-N-acetylmuramoyl-L-alanyl-D-glutamate synthetase (UAMAGS), EC 6.3.2.9
   ATP + D-Glutamate + UDP-N-acetylmuramoyl-L-alanine → ADP + H+ + Phosphate + UDP-N-acetylmuramoyl-L-alanyl-D-glutamate  (cytosol)
   Genes: WP_034681340.1

101. UDP-N-acetylmuramoyl-L-alanyl-D-glutamyl-meso-2,6-diaminopimelate synthetase (UAAGDS), EC 6.3.2.13
   Meso-2,6-Diaminoheptanedioate + ATP + UDP-N-acetylmuramoyl-L-alanyl-D-glutamate → ADP + H+ + Phosphate + UDP-N-acetylmuramoyl-L-alanyl-D-gamma-glutamyl-meso-2,6-diaminopimelate  (cytosol)
   Genes: WP_034681348.1

102. Glucose-1-phosphate thymidylyltransferase (G1PTT), EC 2.7.7.24
   DTTP + D-Glucose 1-phosphate + H+ → DTDPglucose + Diphosphate  (cytosol)
   Genes: WP_034680415.1

103. DTDPglucose 4,6-dehydratase (TDPGDH), EC 4.2.1.46
   DTDPglucose → DTDP-4-dehydro-6-deoxy-D-glucose + H2O  (cytosol)
   Genes: WP_034680412.1 or WP_034680418.1 or WP_034682029.1 or WP_034682609.1 or WP_034682659.1

104. DTDP-4-dehydrorhamnose 3,5-epimerase (TDPDRE), EC 5.1.3.13
   DTDP-4-dehydro-6-deoxy-D-glucose → DTDP-4-dehydro-6-deoxy-L-mannose  (cytosol)
   Genes: WP_034682612.1

105. DTDP-4-dehydrorhamnose reductase (TDPDRR), EC 1.1.1.133
   DTDP-4-dehydro-6-deoxy-L-mannose + H+ + NADPH → DTDP-L-rhamnose + NADP+  (cytosol)
   Genes: WP_034685939.1

106. UTP-glucose-1-phosphate uridylyltransferase (irreversible) (GALUi), EC 2.7.7.9
   D-Glucose 1-phosphate + H+ + UTP → Diphosphate + UDPglucose  (cytosol)
   Genes: WP_034686243.1 or WP_034687854.1

107. UDPglucose 6-dehydrogenase (UDPGD), EC 1.1.1.22
   H2O + 2 NAD+ + UDPglucose → 3 H+ + 2 NADH + UDP-D-glucuronate  (cytosol)
   Genes: WP_034680410.1

108. Glutamine-fructose-6-phosphate transaminase (GF6PTA), EC 2.6.1.16
   D-Fructose 6-phosphate + L-Glutamine → D-Glucosamine 6-phosphate + L-Glutamate  (cytosol)
   Genes: WP_034682105.1

109. Phosphoglucosamine mutase (PGAMT), EC 5.4.2.10
   D-Glucosamine 1-phosphate ⇌ D-Glucosamine 6-phosphate  (cytosol)

110. Glutamate racemase (GLUR), EC 5.1.1.3
   D-Glutamate ⇌ L-Glutamate  (cytosol)
   Genes: WP_034686751.1

111. Murein polymerizing transglycosylase (MPTGex)
   2 Undecaprenyl-diphospho-N-acetylmuramoyl-(N-acetylglucosamine)-L-ala-D-glu-meso-2,6-diaminopimeloyl-D-ala-D-ala → 2 H+ + Two linked disacharide pentapeptide murein units (uncrosslinked, middle of chain) + 2 Undecaprenyl diphosphate  (extracellular space)
   Genes: WP_034685969.1

112. Murein crosslinking transpeptidase 1A:(A2pm->D-ala) (periplasm) (MCTP1Aex)
   Two linked disacharide pentapeptide murein units (uncrosslinked, middle of chain) → D-Alanine + Two disacharide linked murein units, pentapeptide crosslinked tetrapeptide (A2pm->D-ala) (middle of chain)  (extracellular space)
   Genes: WP_034685969.1

113. Murein crosslinking transpeptidase 1B:(A2pm->A2pm) (periplasm) (MCTP1Bex)
   Two linked disacharide pentapeptide murein units (uncrosslinked, middle of chain) → D-Alanyl-D-alanine + Two disacharide linked murein units, pentapeptide corsslinked tripeptide (A2pm->A2pm) (middle of chain)  (extracellular space)
   Genes: WP_034685969.1

114. Murein polymerizing transglycosylase 2 (three linked units) (MPTG2ex)
   Two linked disacharide pentapeptide murein units (uncrosslinked, middle of chain) + Undecaprenyl-diphospho-N-acetylmuramoyl-(N-acetylglucosamine)-L-ala-D-glu-meso-2,6-diaminopimeloyl-D-ala-D-ala → H+ + Three linked disacharide pentapeptide murein units (uncrosslinked, middle of chain) + Undecaprenyl diphosphate  (extracellular space)
   Genes: WP_034685969.1

115. Murein crosslinking transpeptidase 1A:(A2pm->D-ala) (periplasm) (MCTP2Aex)
   Three linked disacharide pentapeptide murein units (uncrosslinked, middle of chain) → 2 D-Alanine + Three disacharide linked murein units (pentapeptide crosslinked tetrapeptide (A2pm->D-ala) tetrapeptide corsslinked tetrapeptide (A2pm->D-ala)) (middle of chain)  (extracellular space)
   Genes: WP_034685969.1

116. Undecaprenyl-diphosphatase (periplasm) (UDCPDPex)
   H2O + Undecaprenyl diphosphate → H+ + Phosphate + Undecaprenyl phosphate  (extracellular space)
   Genes: WP_034686641.1

117. Undecaprenyl-diphosphatase (UDCPDP)
   H2O + Undecaprenyl diphosphate → H+ + Phosphate + Undecaprenyl phosphate  (cytosol)
   Genes: WP_034686641.1

118. Undecaprenyl phosphate 4-amino-4-deoxy L-arabinose synthase (UPLA4NT)
   Undecaprenyl phosphate + Uridine 5''-diphospho-{beta}-4-deoxy-4-amino-L-arabinose → Undecaprenyl phosphate-4-amino-4-deoxy-L-arabinose + UDP  (cytosol)
   Genes: WP_034685139.1

119. Undecaprenyl-diphosphatase (periplasm) (UDCPDPpp)
   H2O + Undecaprenyl diphosphate → H+ + Phosphate + Undecaprenyl phosphate  (periplasm)
   Genes: WP_034686641.1

120. UDPgalactopyranose mutase (UDPGALM), EC 5.4.99.9
   UDPgalactose → UDP-D-galacto-1,4-furanose  (cytosol)

121. GDP-mannose phyrophosphatase (GDPMNP), EC 3.6.1.21
   GDP-D-mannose + H2O → GMP + 2 H+ + D-Mannose 1-phosphate  (cytosol)
   Genes: WP_034681855.1

122. Mannose-1-phosphate guanylyltransferase (GDP) (MAN1PT2), EC 2.7.7.22
   GDP + H+ + D-Mannose 1-phosphate → GDP-D-mannose + Phosphate  (cytosol)
   Genes: WP_034680618.1 or WP_051887280.1